Glyoxylate and dicarboxylate metabolism in Bifidobacterium longum subsp longum NCIMB8809
Subsystem of AGORA2 Bifidobacterium longum subsp longum NCIMB8809, a genome-scale metabolic model of Bifidobacterium longum subsp longum NCIMB8809, version 2.01. It holds 4 reactions and 6 genes.

1. Formate Dehydrogenase, EC 1.2.1.2
   Formate + NAD+ → CO2 + NADH  (cytosol)
   Genes: Bifidobacterium_longum_subsp_longum_NCIMB8809__.RAST.CDS.1047
   Rhea 15988; KEGG R00519; MetaNetX MNXR99475

2. Glyoxylate Oxidase
   glyoxylate + H2O + NAD+ → 2 H+ + NADH + oxalate(2-)  (cytosol)
   Genes: Bifidobacterium_longum_subsp_longum_NCIMB8809__.RAST.CDS.493
   MetaNetX MNXR100304

3. lacaldehyde reductase (S-propane-1,2-diol forming), EC 1.1.1.77
   H+ + (S)-lactaldehyde + NADH ⇌ (S)-propane-1,2-diol + NAD+  (cytosol)
   Genes: Bifidobacterium_longum_subsp_longum_NCIMB8809__.RAST.CDS.1579 or Bifidobacterium_longum_subsp_longum_NCIMB8809__.RAST.CDS.1578 or Bifidobacterium_longum_subsp_longum_NCIMB8809__.RAST.CDS.1582
   Rhea 15936; KEGG R02258; MetaNetX MNXR95714

4. Phosphoglycolate Phosphatase, EC 3.1.3.18
   2-phosphonatoglycolate(3-) + H2O → glycolate + phosphate  (cytosol)
   Genes: Bifidobacterium_longum_subsp_longum_NCIMB8809__.RAST.CDS.936
   MetaNetX MNXR4193